UMP biosynthesis via de novo pathway in Propioniciclava sinopodophylli

Class: Pyrimidine metabolism. Proteins placed by automatic annotation (unreviewed entries).

Sub-pathway: (S)-dihydroorotate from bicarbonate
Step 1 of 3: carbamoyl-phosphate synthase (glutamine-hydrolyzing) (EC 6.3.5.5); glutaminase (EC 3.5.1.2). Genes: carA (ET989_06820, A0A4Q9KEB2)
  hydrogencarbonate + L-glutamine + 2 ATP + H2O = carbamoyl phosphate + L-glutamate + 2 ADP + phosphate + 2 H(+) [RHEA:18633]
  L-glutamine + H2O = L-glutamate + NH4(+) [RHEA:15889]
Step 1 of 3: carbamoyl-phosphate synthase (glutamine-hydrolyzing) (EC 6.3.5.5); carbamoyl-phosphate synthase (ammonia) (EC 6.3.4.16). Genes: carB (ET989_13150, A0A4Q9KB53), carB (ET989_06815, A0A4Q9KF67)
  hydrogencarbonate + L-glutamine + 2 ATP + H2O = carbamoyl phosphate + L-glutamate + 2 ADP + phosphate + 2 H(+) [RHEA:18633]
  hydrogencarbonate + NH4(+) + 2 ATP = carbamoyl phosphate + 2 ADP + phosphate + 2 H(+) [RHEA:18029]
Step 2 of 3: aspartate carbamoyltransferase (EC 2.1.3.2). Genes: pyrB (ET989_14255, A0A4Q9KAX4)
  carbamoyl phosphate + L-aspartate = N-carbamoyl-L-aspartate + phosphate + H(+) [RHEA:20013]
Step 3 of 3: dihydroorotase (EC 3.5.2.3). Genes: pyrC (ET989_14250, A0A4Q9KAL4)
  (S)-dihydroorotate + H2O = N-carbamoyl-L-aspartate + H(+) [RHEA:24296]

Sub-pathway: orotate from (S)-dihydroorotate (quinone route)
Step 1 of 1: dihydroorotate dehydrogenase (quinone) (EC 1.3.5.2). Genes: pyrD (ET989_06810, A0A4Q9KEI0)
  (S)-dihydroorotate + a quinone = orotate + a quinol [RHEA:30187]

Sub-pathway: UMP from orotate
Step 1 of 2: orotate phosphoribosyltransferase (EC 2.4.2.10). Genes: pyrE (ET989_02060, A0A4Q9KHB2)
  orotidine 5'-phosphate + diphosphate = orotate + 5-phospho-alpha-D-ribose 1-diphosphate [RHEA:10380]
Step 2 of 2: orotidine-5'-phosphate decarboxylase (EC 4.1.1.23). Genes: pyrF (ET989_06805, A0A4Q9KE96)
  orotidine 5'-phosphate + H(+) = UMP + CO2 [RHEA:11596]

Not placed at a step:
Other members. Genes: ET989_07390 (A0A4Q9KDP9)
